Alzheimer disease - Canis lupus familiaris (dog) (part 2 of 2)
KEGG pathway cfa05010
Organism: Canis lupus familiaris (dog) (Eukaryotes > Animals > Mammals > Carnivora)
The steps and any description are KEGG's general ones. This genome's genes are matched to them by orthology.

Genes
  LRP6 (477692): low-density lipoprotein receptor-related protein 6 [K03068]
  FRAT1 (486819): proto-oncogene FRAT1 [K03069]
  GSK3B (478575): glycogen synthase kinase-3 beta isoform X13 [K03083; EC 2.7.11.26]
  106557930: LOW QUALITY PROTEIN: GSK-3-binding protein FRAT2-like [K03096]
  CSNK2A1 (477185): casein kinase II subunit alpha isoform X1 [K03097; EC 2.7.11.1]
  CSNK2A2 (478108): casein kinase II subunit alpha' isoform X1 [K03097; EC 2.7.11.1]
  CSNK2B (474844): casein kinase II subunit beta isoform X2 [K03115]
  TNF (403922): tumor necrosis factor [K03156]
  TNFRSF1A (403634): tumor necrosis factor receptor superfamily member 1A isoform X5 [K03158]
  TRAF2 (480673): TNF receptor-associated factor 2 isoform X2 [K03173; EC 2.3.2.27]
  WNT1 (486560): proto-oncogene Wnt-1 [K03209]
  EIF2S1 (480361): eukaryotic translation initiation factor 2 subunit 1 [K03237]
  CAPN2 (480118): calpain-2 catalytic subunit [K03853; EC 3.4.22.53]
  ND1 (804476): NADH dehydrogenase subunit 1 [K03878; EC 7.1.1.2]
  ND2 (804477): NADH dehydrogenase subunit 2 [K03879; EC 7.1.1.2]
  ND3 (804481): NADH dehydrogenase subunit 3 [K03880; EC 7.1.1.2]
  ND4 (804483): NADH dehydrogenase subunit 4 [K03881; EC 7.1.1.2]
  ND4L (804482): NADH dehydrogenase subunit 4L [K03882; EC 7.1.1.2]
  ND5 (804484): NADH dehydrogenase subunit 5 [K03883; EC 7.1.1.2]
  ND6 (804485): NADH dehydrogenase subunit 6 [K03884; EC 7.1.1.2]
  NDUFS1 (478880): NADH-ubiquinone oxidoreductase 75 kDa subunit, mitochondrial isoform X1 [K03934; EC 7.1.1.2]
  NDUFS2 (478981): NADH dehydrogenase [ubiquinone] iron-sulfur protein 2, mitochondrial isoform X1 [K03935; EC 7.1.1.2]
  NDUFS3 (475978): NADH dehydrogenase [ubiquinone] iron-sulfur protein 3, mitochondrial isoform X1 [K03936; EC 7.1.1.2]
  NDUFS4 (479335): NADH dehydrogenase [ubiquinone] iron-sulfur protein 4, mitochondrial isoform X11 [K03937]
  NDUFS5 (475322): NADH dehydrogenase [ubiquinone] iron-sulfur protein 5 [K03938]
  NDUFS6 (478629): NADH dehydrogenase [ubiquinone] iron-sulfur protein 6, mitochondrial [K03939]
  NDUFS7 (476754): NADH dehydrogenase [ubiquinone] iron-sulfur protein 7, mitochondrial isoform X3 [K03940; EC 7.1.1.2]
  NDUFS8 (610413): NADH dehydrogenase [ubiquinone] iron-sulfur protein 8, mitochondrial [K03941; EC 7.1.1.2]
  NDUFV1 (476004): NADH dehydrogenase [ubiquinone] flavoprotein 1, mitochondrial [K03942; EC 7.1.1.2]
  NDUFV2 (480204): NADH dehydrogenase [ubiquinone] flavoprotein 2 [K03943; EC 7.1.1.2]
  NDUFV3 (478421): NADH dehydrogenase [ubiquinone] flavoprotein 3, mitochondrial isoform X1 [K03944]
  102154025: NADH dehydrogenase (ubiquinone) 1 alpha subcomplex subunit 1 [K03945]
  NDUFA1 (102154035): NADH dehydrogenase [ubiquinone] 1 alpha subcomplex subunit 1 [K03945]
  106557778: NADH dehydrogenase (ubiquinone) 1 alpha subcomplex subunit 1 [K03945]
  481033: NADH dehydrogenase (ubiquinone) 1 alpha subcomplex subunit 1 [K03945]
  NDUFA2 (478032): NADH dehydrogenase [ubiquinone] 1 alpha subcomplex subunit 2 isoform X1 [K03946]
  100855914: NADH dehydrogenase (ubiquinone) 1 alpha subcomplex subunit 3 [K03947]
  102151506: NADH dehydrogenase (ubiquinone) 1 alpha subcomplex subunit 3 [K03947]
  100682956: NADH dehydrogenase (ubiquinone) 1 alpha subcomplex subunit 4 [K03948]
  100684768: NADH dehydrogenase (ubiquinone) 1 alpha subcomplex subunit 4 [K03948]
  100686889: NADH dehydrogenase (ubiquinone) 1 alpha subcomplex subunit 4 [K03948]
  100688724: NADH dehydrogenase (ubiquinone) 1 alpha subcomplex subunit 4 [K03948]
  COXFA4 (100856334): cytochrome c oxidase subunit NDUFA4 [K03948]
  119874008: NADH dehydrogenase (ubiquinone) 1 alpha subcomplex subunit 4 [K03948]
  COXFA4L2 (607407): NADH dehydrogenase [ubiquinone] 1 alpha subcomplex subunit 4-like 2 isoform X2 [K03948]
  100683951: NADH dehydrogenase (ubiquinone) 1 alpha subcomplex subunit 5 [K03949]
  100688835: NADH dehydrogenase (ubiquinone) 1 alpha subcomplex subunit 5 [K03949]
  119870103: NADH dehydrogenase (ubiquinone) 1 alpha subcomplex subunit 5 [K03949]
  NDUFA5 (475214): NADH dehydrogenase [ubiquinone] 1 alpha subcomplex subunit 5 [K03949]
  NDUFA6 (474483): NADH dehydrogenase [ubiquinone] 1 alpha subcomplex subunit 6 [K03950]
  NDUFA7 (476722): NADH dehydrogenase [ubiquinone] 1 alpha subcomplex subunit 7 [K03951]
  NDUFA8 (480741): NADH dehydrogenase [ubiquinone] 1 alpha subcomplex subunit 8 [K03952]
  NDUFA9 (477718): NADH dehydrogenase [ubiquinone] 1 alpha subcomplex subunit 9, mitochondrial [K03953]
  NDUFA10 (608244): NADH dehydrogenase [ubiquinone] 1 alpha subcomplex subunit 10 isoform X1 [K03954]
  100683682: NADH dehydrogenase (ubiquinone) 1 alpha/beta subcomplex 1, acyl-carrier protein [K03955]
  NDUFAB1 (479805): acyl carrier protein, mitochondrial [K03955]
  NDUFA11 (476735): NADH dehydrogenase [ubiquinone] 1 alpha subcomplex subunit 11 [K03956]
  111096466: NADH dehydrogenase (ubiquinone) 1 beta subcomplex subunit 1 [K03957]
  NDUFB2 (100683846): NADH dehydrogenase [ubiquinone] 1 beta subcomplex subunit 2, mitochondrial [K03958]
  NDUFB3 (100855975): NADH dehydrogenase [ubiquinone] 1 beta subcomplex subunit 3 isoform X2 [K03959]
  NDUFB4 (478577): NADH dehydrogenase [ubiquinone] 1 beta subcomplex subunit 4 [K03960]
  102154590: NADH dehydrogenase (ubiquinone) 1 beta subcomplex subunit 5 [K03961]
  NDUFB5 (478639): NADH dehydrogenase [ubiquinone] 1 beta subcomplex subunit 5, mitochondrial [K03961]
  NDUFB6 (100687033): NADH dehydrogenase [ubiquinone] 1 beta subcomplex subunit 6 [K03962]
  NDUFB7 (476686): NADH dehydrogenase [ubiquinone] 1 beta subcomplex subunit 7 [K03963]
  NDUFB8 (477798): NADH dehydrogenase [ubiquinone] 1 beta subcomplex subunit 8, mitochondrial [K03964]
  NDUFB9 (475094): NADH dehydrogenase [ubiquinone] 1 beta subcomplex subunit 9 isoform X1 [K03965]
  NDUFB10 (479887): NADH dehydrogenase [ubiquinone] 1 beta subcomplex subunit 10 [K03966]
  NDUFC1 (607943): NADH dehydrogenase [ubiquinone] 1 subunit C1, mitochondrial [K03967]
  NDUFC2 (476794): NADH dehydrogenase [ubiquinone] 1 subunit C2 [K03968]
  CHRM1 (483776): muscarinic acetylcholine receptor M1 isoform X1 [K04129]
  CHRM3 (403827): cholinergic receptor, muscarinic 3 [K04131]
  CHRM5 (487472): cholinergic receptor, muscarinic 5 [K04133]
  PPP3CA (403486): serine/threonine-protein phosphatase 2B catalytic subunit alpha isoform [K04348; EC 3.1.3.16]
  PPP3CB (479248): serine/threonine-protein phosphatase 2B catalytic subunit beta isoform isoform X1 [K04348; EC 3.1.3.16]
  PPP3CC (609027): serine/threonine-protein phosphatase 2B catalytic subunit gamma isoform isoform X3 [K04348; EC 3.1.3.16]
  BRAF (475526): serine/threonine-protein kinase B-raf isoform X1 [K04365; EC 2.7.11.1]
  RAF1 (484648): RAF proto-oncogene serine/threonine-protein kinase isoform X1 [K04366; EC 2.7.11.1]
  MAP2K1 (478347): dual specificity mitogen-activated protein kinase kinase 1 [K04368; EC 2.7.12.2]
  MAP2K2 (611939): dual specificity mitogen-activated protein kinase kinase 2 [K04369; EC 2.7.12.2]
  MAPK3 (100855877): mitogen-activated protein kinase 3 [K04371; EC 2.7.11.24]
  MAPK1 (477575): mitogen-activated protein kinase 1 [K04371; EC 2.7.11.24]
  MAPK3 (479790): mitogen-activated protein kinase 3 [K04371; EC 2.7.11.24]
  ATF4 (474503): cyclic AMP-dependent transcription factor ATF-4 [K04374]
  MAPT (480488): microtubule-associated protein tau [K04380]
  IL1A (403782): interleukin-1 alpha [K04383]
  AXIN2 (490903): axin-2 isoform X1 [K04385]
  FAS (486469): tumor necrosis factor receptor superfamily member 6 isoform X2 [K04390]
  CASP7 (486896): caspase-7 isoform X1 [K04397; EC 3.4.22.60]
  CASP8 (488473): caspase-8 [K04398; EC 3.4.22.61]
  CASP9 (487432): caspase-9 [K04399; EC 3.4.22.62]
  MAP3K5 (476215): mitogen-activated protein kinase kinase kinase 5 [K04426; EC 2.7.11.25]
  MAP2K7 (485004): dual specificity mitogen-activated protein kinase kinase 7 isoform X1 [K04431; EC 2.7.12.2]
  MAPK9 (474652): mitogen-activated protein kinase 9 isoform X4 [K04440; EC 2.7.11.24]
  MAPK8 (477746): mitogen-activated protein kinase 8 isoform X1 [K04440; EC 2.7.11.24]
  MAPK10 (478464): mitogen-activated protein kinase 10 isoform X1 [K04440; EC 2.7.11.24]
  DDIT3 (607439): DNA damage-inducible transcript 3 protein [K04452]
  AKT3 (442964): RAC-gamma serine/threonine-protein kinase isoform X8 [K04456; EC 2.7.11.1]
  AKT2 (449021): RAC-beta serine/threonine-protein kinase [K04456; EC 2.7.11.1]
  AKT1 (490878): RAC-alpha serine/threonine-protein kinase [K04456; EC 2.7.11.1]
  CHUK (477796): inhibitor of nuclear factor kappa-B kinase subunit alpha isoform X3 [K04467; EC 2.7.11.10]
  PSEN1 (403408): presenilin-1 isoform 1 [K04505; EC 3.4.23.-]
  IL1B (403974): interleukin-1 beta [K04519]
  APP (403407): amyloid-beta A4 protein isoform APP-770 precursor [K04520]
  BACE1 (489390): beta-secretase 1 precursor [K04521; EC 3.4.23.46]
  PSEN2 (490382): presenilin-2 [K04522; EC 3.4.23.-]
  APOE (476438): apolipoprotein E [K04524]
  INS (483665): insulin precursor [K04526]
  INSR (484990): insulin receptor isoform X3 [K04527; EC 2.7.10.1]
  SNCA (478478): alpha-synuclein isoform X5 [K04528]
  APBB1 (476833): amyloid-beta A4 precursor protein-binding family B member 1 isoform X1 [K04529]
  NAE1 (610026): NEDD8-activating enzyme E1 regulatory subunit isoform X1 [K04532]
  LRP1 (481124): prolow-density lipoprotein receptor-related protein 1 isoform X1 [K04550]
  GRM5 (485146): metabotropic glutamate receptor 5 isoform X1 [K04604]
  GNAQ (403928): guanine nucleotide-binding protein G(q) subunit alpha [K04634]
  BID (100683675): BH3-interacting domain death agonist isoform X1 [K04726]
  RELA (483729): transcription factor p65 isoform X2 [K04735]
  CASP12 (479458): caspase-12 [K04741; EC 3.4.22.-]
  CHRNA7 (488696): neuronal acetylcholine receptor subunit alpha-7 isoform X2 [K04809]
  CACNA1C (403516): voltage-dependent L-type calcium channel subunit alpha-1C isoform X17 [K04850]
  CACNA1D (484724): voltage-dependent L-type calcium channel subunit alpha-1D isoform X15 [K04851]
  CACNA1F (480915): voltage-dependent L-type calcium channel subunit alpha-1F isoform X1 [K04853]
  CACNA1S (490244): voltage-dependent L-type calcium channel subunit alpha-1S isoform X2 [K04857]
  ITPR1 (476548): inositol 1,4,5-trisphosphate receptor type 1 isoform X1 [K04958]
  ITPR2 (486628): inositol 1,4,5-trisphosphate receptor type 2 isoform X2 [K04959]
  ITPR3 (481746): inositol 1,4,5-trisphosphate receptor type 3 isoform X1 [K04960]
  RYR3 (100686627): ryanodine receptor 3 isoform X1 [K04963]
  GRIN1 (494007): glutamate receptor ionotropic, NMDA 1 precursor [K05208]
  GRIN2A (490012): glutamate receptor ionotropic, NMDA 2A [K05209]
  GRIN2B (494009): glutamate receptor ionotropic, NMDA 2B precursor [K05210]
  GRIN2C (483302): glutamate receptor ionotropic, NMDA 2C isoform X1 [K05211]
  GRIN2D (484405): glutamate receptor ionotropic, NMDA 2D [K05212]
  IL6 (403985): interleukin-6 precursor [K05405]
  CSF1 (611795): macrophage colony-stimulating factor 1 isoform X4 [K05453]
  ATP2A2 (403878): sarcoplasmic/endoplasmic reticulum calcium ATPase 2 [K05853; EC 7.2.2.10]
  ATP2A1 (479797): sarcoplasmic/endoplasmic reticulum calcium ATPase 1 isoform X1 [K05853; EC 7.2.2.10]
  ATP2A3 (491437): sarcoplasmic/endoplasmic reticulum calcium ATPase 3 isoform X1 [K05853; EC 7.2.2.10]
  PLCB2 (100856190): 1-phosphatidylinositol 4,5-bisphosphate phosphodiesterase beta-2 isoform X1 [K05858; EC 3.1.4.11]
  PLCB3 (476034): 1-phosphatidylinositol 4,5-bisphosphate phosphodiesterase beta-3 isoform X2 [K05858; EC 3.1.4.11]
  PLCB4 (477160): 1-phosphatidylinositol 4,5-bisphosphate phosphodiesterase beta-4 isoform X1 [K05858; EC 3.1.4.11]
  PLCB1 (485773): 1-phosphatidylinositol 4,5-bisphosphate phosphodiesterase beta-1 isoform X1 [K05858; EC 3.1.4.11]
  102152873: LOW QUALITY PROTEIN: voltage-dependent anion-selective channel protein 1-like [K05862]
  VDAC1 (474681): voltage-dependent anion-selective channel protein 1 [K05862]
  SLC25A4 (475630): ADP/ATP translocase 1 [K05863]
  SLC25A6 (480830): ADP/ATP translocase 3 [K05863]
  SLC25A31 (483832): ADP/ATP translocase 4 [K05863]
  SLC25A5 (492093): ADP/ATP translocase 2 [K05863]
  PPID (475481): peptidyl-prolyl cis-trans isomerase D [K05864; EC 5.2.1.8]
  ADAM17 (475662): disintegrin and metalloproteinase domain-containing protein 17 isoform 1 precursor [K06059; EC 3.4.24.86]
  PSENEN (476479): presenilin enhancer 2 [K06170]
  NCSTN (488638): nicastrin [K06171]
  APH1A (100855839): gamma-secretase subunit APH-1 [K06172]
  APH1B (487589): gamma-secretase subunit APH-1 [K06172]
  PPP3R2 (610453): calcineurin subunit B type 2 isoform X5 [K06268]
  PPP3R1 (612559): calcineurin subunit B type 1 isoform X2 [K06268]
  ADRM1 (100855986): proteasomal ubiquitin receptor ADRM1 isoform X1 [K06691]
  PSMD9 (477467): 26S proteasome non-ATPase regulatory subunit 9 [K06693]
  ADAM10 (478321): disintegrin and metalloproteinase domain-containing protein 10 [K06704; EC 3.4.24.81]
  IRS2 (485548): insulin receptor substrate 2 isoform X8 [K07187]
  MTOR (478232): serine/threonine-protein kinase mTOR isoform X5 [K07203; EC 2.7.11.1]
  IKBKB (482839): inhibitor of nuclear factor kappa-B kinase subunit beta isoform X1 [K07209; EC 2.7.11.10]
  TUBA5 (100855995): tubulin alpha-8 chain-like isoform X3 [K07374]
  TUBA1C (100856405): tubulin alpha-1C chain [K07374]
  106557476: tubulin alpha-1A chain [K07374]
  119866377: tubulin alpha-1B chain [K07374]
  477570: tubulin alpha-3 chain [K07374]
  TUBA4A (478918): tubulin alpha-4A chain isoform X2 [K07374]
  TUBA8 (486762): tubulin alpha-8 chain isoform X12 [K07374]
  TUBAL3 (487148): tubulin alpha chain-like 3 [K07374]
  608051: tubulin alpha-3 chain [K07374]
  610636: tubulin alpha-1B chain isoform X2 [K07374]
  TUBB4A (100855815): tubulin beta-4A chain isoform X1 [K07375]
  TUBB4B (102153202): tubulin beta-4B chain isoform X2 [K07375]
  TUBB3 (102154194): tubulin beta-3 chain [K07375]
  TUBB (474830): tubulin beta chain [K07375]
  TUBB2A (478701): tubulin beta-2A chain [K07375]
  478702: tubulin beta-2B chain [K07375]
  TUBB6 (480213): tubulin beta-6 chain [K07375]
  TUBB1 (485950): tubulin beta-1 chain [K07375]
  491231: LOW QUALITY PROTEIN: tubulin beta chain [K07375]
  100684381: LOW QUALITY PROTEIN: beta-secretase 2-like [K07747; EC 3.4.23.45]
  BACE2 (478418): beta-secretase 2 [K07747; EC 3.4.23.45]
  KRAS (403871): GTPase KRas isoform X1 [K07827]
  NRAS (403872): GTPase NRas [K07828]
  ULK2 (489525): serine/threonine-protein kinase ULK2 isoform X8 [K08269; EC 2.7.11.1]
  ATG13 (483632): autophagy-related protein 13 isoform X1 [K08331]
  PIK3R4 (477064): phosphoinositide 3-kinase regulatory subunit 4 [K08333; EC 2.7.11.1]
  BECN1 (480513): beclin-1 isoform X1 [K08334]
  BECN2 (490371): beclin-2 isoform X1 [K08334]
  HSD17B10 (480930): 3-hydroxyacyl-CoA dehydrogenase type-2 [K08683; EC 1.1.1.35, 1.1.1.178]
  100689004: cytochrome c [K08738]
  CYCS (475258): cytochrome c [K08738]
  ARAF (491857): serine/threonine-protein kinase A-Raf [K08845; EC 2.7.11.1]
  ERN1 (610766): serine/threonine-protein kinase/endoribonuclease IRE1 isoform X6 [K08852; EC 2.7.11.1, 3.1.26.-]
  EIF2AK3 (475756): eukaryotic translation initiation factor 2-alpha kinase 3 isoform X2 [K08860; EC 2.7.11.1]
  CSNK1A1 (479331): casein kinase I isoform X2 [K08957; EC 2.7.11.1]
  CSNK1E (474510): casein kinase I isoform X1 [K08960; EC 2.7.11.1]
  XBP1 (477532): LOW QUALITY PROTEIN: X-box-binding protein 1 [K09027]
  ATF6 (488660): cyclic AMP-dependent transcription factor ATF-6 alpha isoform X1 [K09054]
  PPIF (610502): peptidyl-prolyl cis-trans isomerase F, mitochondrial [K09565; EC 5.2.1.8]
  KIF5B (100855651): kinesin-1 heavy chain isoform X1 [K10396; EC 5.6.1.3]
  KIF5A (474416): kinesin heavy chain isoform X1 [K10396; EC 5.6.1.3]
  KIF5C (476144): kinesin heavy chain [K10396; EC 5.6.1.3]
  KLC1 (100855591): kinesin light chain 1 isoform X10 [K10407]
  KLC4 (474909): kinesin light chain 4 [K10407]
  KLC2 (483715): kinesin light chain 2 [K10407]
  KLC3 (484448): kinesin light chain 3 isoform X1 [K10407]
  SEM1 (608719): 26S proteasome complex subunit SEM1 [K10881]
  NDUFB11 (480894): NADH dehydrogenase [ubiquinone] 1 beta subcomplex subunit 11, mitochondrial [K11351]
  NDUFA12 (475428): NADH dehydrogenase [ubiquinone] 1 alpha subcomplex subunit 12 [K11352]
  NDUFA13 (476659): NADH dehydrogenase [ubiquinone] 1 alpha subcomplex subunit 13 [K11353]
  CDK5R1 (491154): cyclin-dependent kinase 5 activator 1 [K11716]
  PTGS2 (442942): prostaglandin G/H synthase 2 precursor [K11987; EC 1.14.99.1]
  NOS1 (477498): nitric oxide synthase, brain [K13240; EC 1.14.13.39]
  NOS2 (403822): nitric oxide synthase 2, inducible [K13241; EC 1.14.13.39]
  SLC39A1 (100855713): zinc transporter ZIP1 [K14709]
  SLC39A2 (482564): zinc transporter ZIP2 isoform X2 [K14709]
  SLC39A3 (612127): zinc transporter ZIP3 [K14709]
  SLC39A4 (482096): zinc transporter ZIP4 isoform X1 [K14710]
  SLC39A5 (481108): zinc transporter ZIP5 [K14711]
  SLC39A6 (480159): zinc transporter ZIP6 precursor [K14712]
  SLC39A7 (481736): zinc transporter SLC39A7 precursor [K14713]
  SLC39A8 (478494): metal cation symporter ZIP8 [K14714]
  SLC39A9 (610146): zinc transporter ZIP9 isoform X1 [K14715]
  SLC39A10 (478850): zinc transporter ZIP10 isoform X1 [K14716]
  SLC39A11 (106559224): zinc transporter ZIP11 isoform X5 [K14717]
  SLC39A12 (477989): zinc transporter ZIP12 isoform X2 [K14718]
  SLC39A13 (475981): zinc transporter ZIP13 isoform X1 [K14719]
  SLC39A14 (486124): metal cation symporter ZIP14 isoform X5 [K14720]
  VDAC2 (479255): voltage-dependent anion-selective channel protein 2 isoform X1 [K15040]
  VDAC3 (606963): voltage-dependent anion-selective channel protein 3 isoform 1 [K15041]
  IRS1 (486148): insulin receptor substrate 1 [K16172]
  EIF2AK2 (611397): interferon-induced, double-stranded RNA-activated protein kinase [K16195; EC 2.7.11.1]
  IRS4 (492059): insulin receptor substrate 4 [K17446]
  RB1CC1 (477876): RB1-inducible coiled-coil protein 1 isoform X1 [K17589]
  ATG14 (490704): beclin 1-associated autophagy-related key regulator [K17889]
  ATG2B (480428): autophagy-related protein 2 homolog B isoform X1 [K17906]
  ATG2A (483756): autophagy-related protein 2 homolog A isoform X2 [K17906]
  WIPI1 (490899): WD repeat domain phosphoinositide-interacting protein 1 isoform X2 [K17908]
  WIPI2 (608721): WD repeat domain phosphoinositide-interacting protein 2 isoform X8 [K17908]
  AMBRA1 (483634): activating molecule in BECN1-regulated autophagy protein 1 isoform X1 [K17985]
  AGER (403168): receptor for advanced glycosylation end products [K19722]
  ATG101 (486535): autophagy-related protein 101 [K19730]
  RTN4 (474598): reticulon-4 isoform X1 [K20720]
  111098536: reticulon-3-like isoform X1 [K20723]
  RTN3 (476043): reticulon-3 [K20723]
  MCU (489042): calcium uniporter protein, mitochondrial isoform X1 [K20858]
  NRBF2 (479220): nuclear receptor-binding factor 2 isoform X2 [K21246]
  ULK1 (477437): serine/threonine-protein kinase ULK1 isoform X3 [K21357; EC 2.7.11.1]
  SLC11A2 (486543): natural resistance-associated macrophage protein 2 isoform X1 [K21398]
  CYBB (491825): cytochrome b-245, beta polypeptide [K21421; EC 1.-.-.-]
  NOX4 (485144): NADPH oxidase 4 [K21423; EC 1.6.3.-]
